A KEGG organism pathway
Organism: Bacillus freudenreichii (Prokaryotes > Bacteria > Bacilli > Bacillus)
The steps and any description are KEGG's general ones. This genome's genes are matched to them by orthology.

Reactions:
  L-Asparaginyl-tRNA(Asn) => L-Aspartyl-tRNA(Asn). L-Asparaginyl-tRNA(Asn) + L-Glutamate + Orthophosphate + ADP <=> L-Aspartyl-tRNA(Asn) + L-Glutamine + ATP + H2O (R04212, EC 6.3.5.6). Catalysed by aspartyl-tRNA(Asn)/glutamyl-tRNA(Gln) amidotransferase subunit A: gatA_1 (NCTC4823_00612), gatA_2 (NCTC4823_00637), gatA_3 (NCTC4823_01104), gatA_4 (NCTC4823_02106), gatA_7 (NCTC4823_03275), gatA_8 (NCTC4823_03360), gatA_9 (NCTC4823_03888); aspartyl-tRNA(Asn)/glutamyl-tRNA(Gln) amidotransferase subunit B: gatB (NCTC4823_03274); aspartyl-tRNA(Asn)/glutamyl-tRNA(Gln) amidotransferase subunit C: gatC (NCTC4823_03276).
  L-Glutamate => L-Glutamyl-tRNA(Gln). ATP + L-Glutamate + tRNA(Gln) <=> AMP + Diphosphate + L-Glutamyl-tRNA(Gln) (R03651, EC 6.1.1.24). Catalysed by nondiscriminating glutamyl-tRNA synthetase: gltX (NCTC4823_04120).
  Glutaminyl-tRNA => L-Glutamyl-tRNA(Gln). Glutaminyl-tRNA + L-Glutamate + Orthophosphate + ADP <=> L-Glutamyl-tRNA(Gln) + L-Glutamine + ATP + H2O (R03905, EC 6.3.5.7). Catalysed by aspartyl-tRNA(Asn)/glutamyl-tRNA(Gln) amidotransferase subunit A: gatA_1, gatA_2, gatA_3, gatA_4, gatA_7, gatA_8, gatA_9; aspartyl-tRNA(Asn)/glutamyl-tRNA(Gln) amidotransferase subunit B: gatB; aspartyl-tRNA(Asn)/glutamyl-tRNA(Gln) amidotransferase subunit C: gatC.
  L-Glutamate => L-Glutamyl-tRNA(Glu). tRNA(Glu) + L-Glutamate + ATP <=> L-Glutamyl-tRNA(Glu) + Diphosphate + AMP (R05578, EC 6.1.1.24). Catalysed by nondiscriminating glutamyl-tRNA synthetase: gltX.

Other genes on the map:
  NCTC4823_01133: tRNA-Ala [K14218]
  NCTC4823_01150: tRNA-Ala [K14218]
  NCTC4823_04010: tRNA-Ala [K14218]
  NCTC4823_04209: tRNA-Ala [K14218]
  NCTC4823_01010: tRNA-Arg [K14219]
  NCTC4823_01148: tRNA-Arg [K14219]
  NCTC4823_01475: tRNA-Arg [K14219]
  NCTC4823_03015: tRNA-Arg [K14219]
  NCTC4823_03579: tRNA-Arg [K14219]
  NCTC4823_01160: tRNA-Asn [K14220]
  NCTC4823_02957: tRNA-Asn [K14220]
  NCTC4823_04019: tRNA-Asn [K14220]
  NCTC4823_01155: tRNA-Asp [K14221]
  NCTC4823_02953: tRNA-Asp [K14221]
  NCTC4823_03583: tRNA-Asp [K14221]
  NCTC4823_02946: tRNA-Cys [K14222]
  NCTC4823_00554: tRNA-Gln [K14223]
  NCTC4823_02948: tRNA-Gln [K14223]
  NCTC4823_03582: tRNA-Gln [K14223]
  NCTC4823_04012: tRNA-Gln [K14223]
  NCTC4823_01162: tRNA-Glu [K14224]
  NCTC4823_02955: tRNA-Glu [K14224]
  NCTC4823_03584: tRNA-Glu [K14224]
  NCTC4823_04016: tRNA-Glu [K14224]
  NCTC4823_01146: tRNA-Gly [K14225]
  NCTC4823_01158: tRNA-Gly [K14225]
  NCTC4823_02947: tRNA-Gly [K14225]
  NCTC4823_03577: tRNA-Gly [K14225]
  NCTC4823_01157: tRNA-His [K14226]
  NCTC4823_02949: tRNA-His [K14226]
  NCTC4823_00001: tRNA-Ile [K14227]
  NCTC4823_01159: tRNA-Ile [K14227]
  NCTC4823_04210: tRNA-Ile [K14227]
  NCTC4823_01145: tRNA-Leu [K14228]
  NCTC4823_01147: tRNA-Leu [K14228]
  NCTC4823_02945: tRNA-Leu [K14228]
  NCTC4823_03227: tRNA-Ser [K14228]
  NCTC4823_03580: tRNA-Leu [K14228]
  NCTC4823_01144: tRNA-Lys [K14229]
  NCTC4823_03581: tRNA-Lys [K14229]
  NCTC4823_04011: tRNA-Lys [K14229]
  NCTC4823_01151: tRNA-Met [K14230]
  NCTC4823_01152: tRNA-Met [K14230]
  NCTC4823_01154: tRNA-Met [K14230]
  NCTC4823_02954: tRNA-Met [K14230]
  NCTC4823_03573: tRNA-Met [K14230]
  NCTC4823_01156: tRNA-Phe [K14231]
  NCTC4823_02952: tRNA-Phe [K14231]
  NCTC4823_01149: tRNA-Pro [K14232]
  NCTC4823_03578: tRNA-Pro [K14232]
  NCTC4823_03939: tRNA-Pro [K14232]
  NCTC4823_01153: tRNA-Ser [K14233]
  NCTC4823_01161: tRNA-Ser [K14233]
  NCTC4823_02956: tRNA-Ser [K14233]
  NCTC4823_03585: tRNA-Ser [K14233]
  NCTC4823_01143: tRNA-Thr [K14234]
  NCTC4823_04014: tRNA-Thr [K14234]
  NCTC4823_04018: tRNA-Thr [K14234]
  NCTC4823_02950: tRNA-Trp [K14235]
  NCTC4823_02951: tRNA-Tyr [K14236]
  NCTC4823_04013: tRNA-Tyr [K14236]
  NCTC4823_01142: tRNA-Val [K14237]
  NCTC4823_02745: tRNA-Val [K14237]
  NCTC4823_04015: tRNA-Val [K14237]

The pathway described above: Aminoacyl-tRNA biosynthesis - Bacillus freudenreichii
KEGG pathway bfd00970
Class: Genetic Information Processing > Translation
